Pathway: Carbon fixation in photosynthetic organisms - Corynebacterium propinquum
KEGG pathway cprp00710
Organism: Corynebacterium propinquum (Prokaryotes > Bacteria > Actinomycetota > Corynebacterium)
Projected from a reference pathway through KEGG orthologs, so not all of it need apply to this organism.
Class: Metabolism > Energy metabolism

Reductive pentose phosphate cycle (Calvin cycle) (module M00165, partly present)
1) CO2 + D-Ribulose 1,5-bisphosphate => 3-Phospho-D-glycerate. Reaction R00024. No gene is listed for this step.
2) 3-Phospho-D-glycerate => 3-Phospho-D-glyceroyl phosphate. ATP + 3-Phospho-D-glycerate <=> ADP + 3-Phospho-D-glyceroyl phosphate (R01512, EC 2.7.2.3). Catalysed by phosphoglycerate kinase: I6I69_00190.
3) 3-Phospho-D-glyceroyl phosphate => D-Glyceraldehyde 3-phosphate. D-Glyceraldehyde 3-phosphate + Orthophosphate + NAD+ <=> 3-Phospho-D-glyceroyl phosphate + NADH + H+ (R01061, EC 1.2.1.12). Catalysed by glyceraldehyde 3-phosphate dehydrogenase (phosphorylating): gap (I6I69_00195), I6I69_09305.
4) D-Glyceraldehyde 3-phosphate <=> Glycerone phosphate (R01015, EC 5.3.1.1). Catalysed by triosephosphate isomerase (TIM): I6I69_00185.
5) D-Glyceraldehyde 3-phosphate + Glycerone phosphate => D-Fructose 1,6-bisphosphate. D-Fructose 1,6-bisphosphate <=> Glycerone phosphate + D-Glyceraldehyde 3-phosphate (R01068, EC 4.1.2.13). Catalysed by fructose-bisphosphate aldolase, class II: fbaA (I6I69_07145).
6) D-Fructose 1,6-bisphosphate => D-Fructose 6-phosphate. D-Fructose 1,6-bisphosphate + H2O <=> D-Fructose 6-phosphate + Orthophosphate (R00762, EC 3.1.3.11). Catalysed by fructose-1,6-bisphosphatase II: glpX (I6I69_09630).
7) D-Fructose 6-phosphate + D-Glyceraldehyde 3-phosphate <=> D-Erythrose 4-phosphate + D-Xylulose 5-phosphate (R01067, EC 2.2.1.1). Catalysed by transketolase: I6I69_00160.
8) D-Erythrose 4-phosphate + Glycerone phosphate => Sedoheptulose 1,7-bisphosphate. Sedoheptulose 1,7-bisphosphate <=> Glycerone phosphate + D-Erythrose 4-phosphate (R01829, EC 4.1.2.13). Catalysed by fructose-bisphosphate aldolase, class II: fbaA.
9) From the product of step 7: D-Erythrose 4-phosphate + D-Fructose 6-phosphate => Sedoheptulose 7-phosphate + D-Glyceraldehyde 3-phosphate. Reaction R08575. No gene is listed for this step.
10) From the product of step 8: Sedoheptulose 1,7-bisphosphate => Sedoheptulose 7-phosphate. Reaction R01845. No gene is listed for this step.
11) Sedoheptulose 7-phosphate + D-Glyceraldehyde 3-phosphate <=> D-Ribose 5-phosphate + D-Xylulose 5-phosphate (R01641, EC 2.2.1.1). Catalysed by transketolase: I6I69_00160.
12) D-Ribose 5-phosphate <=> D-Ribulose 5-phosphate (R01056, EC 5.3.1.6). Catalysed by ribose 5-phosphate isomerase B: I6I69_08165.
13) From the product of step 11: D-Xylulose 5-phosphate => D-Ribulose 5-phosphate. D-Ribulose 5-phosphate <=> D-Xylulose 5-phosphate (R01529, EC 5.1.3.1). Catalysed by ribulose-phosphate 3-epimerase: rpe (I6I69_00245).
14) D-Ribulose 5-phosphate => D-Ribulose 1,5-bisphosphate. Reaction R01523. No gene is listed for this step.
